Organism: Actinidia chinensis
Source: MapMan bin assignment (PLAZA 5.0)

Genes assigned to this bin (2):
- Actinidia36476
- Actinidia12037

MapMan bin: Cell cycle organisation > cell cycle control > cyclin-dependent regulation > cyclin activities > cyclin (CYL1)
Identifier: 13.1.1.1.10
Parent bin: Cell cycle organisation > cell cycle control > cyclin-dependent regulation > cyclin activities
